# Multi-process regulation > UPR (Unfolded Protein Response) signalling > IRE1-bZIP60 pathway > bifunctional protein kinase and ribonuclease (IRE1)

Organism: Triticum dicoccoides
Source: MapMan bin assignment (PLAZA 5.0)

Genes assigned to this bin (2):
- LOC119318425 (serine/threonine-protein kinase/endoribonuclease IRE1-like)
- TRIDC6BG065420

Identifier: 27.11.1.1
Parent bin: Multi-process regulation > UPR (Unfolded Protein Response) signalling > IRE1-bZIP60 pathway
